Pathway: ABC transporters - Ferribacterium limneticum
KEGG pathway fle02010
Organism: Ferribacterium limneticum (Prokaryotes > Bacteria > Betaproteobacteria > Ferribacterium)
Projected from a reference pathway through KEGG orthologs, so not all of it need apply to this organism.
Class: Environmental Information Processing > Membrane transport

The ATP-binding cassette (ABC) transporters form one of the largest known protein families, and are widespread in bacteria, archaea, and eukaryotes. They couple ATP hydrolysis to active transport of a wide variety of substrates such as ions, sugars, lipids, sterols, peptides, proteins, and drugs. The structure of a prokaryotic ABC transporter usually consists of three components; typically two integral membrane proteins each having six transmembrane segments, two peripheral proteins that bind and hydrolyze ATP, and a periplasmic (or lipoprotein) substrate-binding protein. Many of the genes for the three components form operons as in fact observed in many bacterial and archaeal genomes. On the other hand, in a typical eukaryotic ABC transporter, the membrane spanning protein and the ATP-binding protein are fused, forming a multi-domain protein with the membrane-spanning domain (MSD) and the nucleotide-binding domain (NBD).

Interactions and regulation (reference wiring, genes placed by orthology)
  Key: -> activation, -| inhibition, => induced expression, =| repressed expression, --- binding, -+- dissociation, ..> indirect effect, -/- lost interaction, ... state change.
  Sulfate/Thiosulfate is linked to the complex of KI610_06075 [cysA]/KI610_17555 [cysA] + cysW + cysT + KI610_17570 [cysP] (relation type not given)
  Orthophosphate is linked to the complex of pstB + pstA + pstC + KI610_02570 [pstS] (relation type not given)
  Tungstate is linked to KI610_08990 [tupA] (relation type not given)
  Nitrate/Nitrite/Cyanate is linked to the complex of KI610_04385 [nrtC] + ntrB + KI610_04375 [nrtA] (relation type not given)
  Orthophosphoric monoester is linked to the complex of KI610_00250 [phnC] + phnE + KI610_00245 [phnD] (relation type not given)
  Capsular polysaccharide is linked to the complex of KI610_09370 [kpsM] + KI610_09375 [kpsT] + KI610_09365 [kpsE] (relation type not given)
  L-Glutamate/L-Aspartate is linked to the complex of KI610_03085 [gltL] + KI610_03075 [gltJ] + gltK + KI610_03070 [gltI] (relation type not given)
  Lipo-oligosaccharide is linked to the complex of KI610_19675 [nodI] + KI610_19700 [nodJ] (relation type not given)
  Fe3+ is linked to the complex of KI610_16170 [afuC] + KI610_16165 [afuB] + KI610_05575 [afuA]/KI610_16155 [afuA] (relation type not given)
  Molybdate is linked to the complex of modC + modB + modA (relation type not given)
  Lipoprotein is linked to the complex of lolD/KI610_09840 [lolD] + KI610_09845 [lolC_E_F]/KI610_14840 [lolC_E_F] (relation type not given)
  Lipopolysaccharide is linked to the complex of lptB + lptG + lptF (relation type not given)
  Heme is linked to the complex of ccmA + ccmB + ccmC (relation type not given)
  L-Valine/L-Leucine/L-Isoleucine is linked to the complex of KI610_01375 [livF]/KI610_01505 [livF]/KI610_09810 [livF] + KI610_01355 [livG]/KI610_01500 [livG]/KI610_09805 [livG] + KI610_01365 [livM]/KI610_01495 [livM]/KI610_09825 [livM] + KI610_01360 [livH]/KI610_01490 [livH]/KI610_09820 [livH] + KI610_01370 [livK] group (KI610_01370 [livK], KI610_01485 [livK], KI610_04345 [livK], KI610_09815 [livK]) (relation type not given)
  Urea is linked to the complex of urtE + urtD + urtC + urtB + urtA (relation type not given)
  Phospholipid is linked to the complex of KI610_03485 [mlaF]/KI610_16120 [mlaF] + mlaE/KI610_16125 [mlaE] + KI610_03505 [mlaC] + mlaD/KI610_16115 [mlaD] + KI610_03510 [mlaB] (relation type not given)
  Zinc cation is linked to the complex of KI610_01070 [znuC] + KI610_01075 [znuB] (relation type not given)

Genes
  KI610_00220: ABC transporter ATP-binding protein/permease [K02471]
  KI610_00245: putative selenate ABC transporter substrate-binding protein [K02044]
  KI610_00250: phosphonate ABC transporter ATP-binding protein [K02041; EC 7.3.2.2]
  phnE (KI610_00255): phosphonate ABC transporter, permease protein PhnE [K02042]
  msbA (KI610_00825): lipid A export permease/ATP-binding protein MsbA [K11085; EC 7.5.2.6]
  KI610_01070: ATP-binding cassette domain-containing protein [K09817; EC 7.2.2.20]
  KI610_01075: metal ABC transporter permease [K09816]
  KI610_01355: ABC transporter ATP-binding protein [K01995]
  KI610_01360: branched-chain amino acid ABC transporter permease [K01997]
  KI610_01365: branched-chain amino acid ABC transporter permease [K01998]
  KI610_01370: ABC transporter substrate-binding protein [K01999]
  KI610_01375: ABC transporter ATP-binding protein [K01996]
  KI610_01485: branched-chain amino acid ABC transporter substrate-binding protein [K01999]
  KI610_01490: branched-chain amino acid ABC transporter permease [K01997]
  KI610_01495: ABC transporter ATP-binding protein [K01998]
  KI610_01500: ABC transporter ATP-binding protein [K01995]
  KI610_01505: ABC transporter ATP-binding protein [K01996]
  KI610_01895: ABC transporter ATP-binding protein/permease [K24821]
  KI610_02570: PstS family phosphate ABC transporter substrate-binding protein [K02040]
  pstC (KI610_02575): phosphate ABC transporter permease subunit PstC [K02037]
  pstA (KI610_02580): phosphate ABC transporter permease PstA [K02038]
  pstB (KI610_02585): phosphate ABC transporter ATP-binding protein [K02036; EC 7.3.2.1]
  KI610_03070: glutamate/aspartate ABC transporter substrate-binding protein [K10001]
  KI610_03075: amino acid ABC transporter permease [K10003]
  gltK (KI610_03080): glutamate/aspartate ABC transporter permease GltK [K10002]
  KI610_03085: amino acid ABC transporter ATP-binding protein [K10004; EC 7.4.2.1]
  KI610_03485: ABC transporter ATP-binding protein [K02065]
  mlaE (KI610_03490): lipid asymmetry maintenance ABC transporter permease subunit MlaE [K02066]
  mlaD (KI610_03495): outer membrane lipid asymmetry maintenance protein MlaD [K02067]
  KI610_03505: ABC transporter substrate-binding protein [K07323]
  KI610_03510: STAS domain-containing protein [K07122]
  KI610_04345: ABC transporter substrate-binding protein [K01999]
  KI610_04375: ABC transporter substrate-binding protein [K15576]
  ntrB (KI610_04380): nitrate ABC transporter permease [K15577]
  KI610_04385: ABC transporter ATP-binding protein [K15578; EC 7.3.2.4]
  KI610_05575: extracellular solute-binding protein [K02012]
  KI610_05845: sulfate ABC transporter substrate-binding protein [K23163]
  cysT (KI610_05855): sulfate ABC transporter permease subunit CysT [K02046]
  cysW (KI610_05860): sulfate ABC transporter permease subunit CysW [K02047]
  KI610_06040: sulfate ABC transporter substrate-binding protein [K23163]
  KI610_06075: sulfate ABC transporter ATP-binding protein [K02045; EC 7.3.2.3]
  KI610_06950: type I secretion system permease/ATPase [K12541]
  lptF (KI610_07655): LPS export ABC transporter permease LptF [K07091]
  lptG (KI610_07660): LPS export ABC transporter permease LptG [K11720]
  modC (KI610_08960): molybdenum ABC transporter ATP-binding protein [K02017; EC 7.3.2.5]
  modB (KI610_08965): molybdate ABC transporter permease subunit [K02018]
  modA (KI610_08970): molybdate ABC transporter substrate-binding protein [K02020]
  KI610_08990: tungsten ABC transporter permease [K05772]
  KI610_09340: sulfate ABC transporter substrate-binding protein [K23163]
  KI610_09365: hypothetical protein [K10107]
  KI610_09370: ABC transporter permease [K09688]
  KI610_09375: ABC transporter ATP-binding protein [K09689; EC 7.6.2.12]
  KI610_09495: ABC transporter ATP-binding protein/permease [K02471]
  KI610_09805: ABC transporter ATP-binding protein [K01995]
  KI610_09810: ABC transporter ATP-binding protein [K01996]
  KI610_09815: ABC transporter substrate-binding protein [K01999]
  KI610_09820: branched-chain amino acid ABC transporter permease [K01997]
  KI610_09825: branched-chain amino acid ABC transporter permease [K01998]
  KI610_09840: ABC transporter ATP-binding protein [K09810; EC 7.6.2.-]
  KI610_09845: ABC transporter permease [K09808]
  lolD (KI610_14835): lipoprotein-releasing ABC transporter ATP-binding protein LolD [K09810; EC 7.6.2.-]
  KI610_14840: lipoprotein-releasing ABC transporter permease subunit [K09808]
  KI610_16115: MCE family protein [K02067]
  KI610_16120: ATP-binding cassette domain-containing protein [K02065]
  KI610_16125: ABC transporter permease [K02066]
  KI610_16155: Fe(3+) ABC transporter substrate-binding protein [K02012]
  KI610_16165: iron ABC transporter permease [K02011]
  KI610_16170: ABC transporter ATP-binding protein [K02010; EC 7.2.2.7]
  KI610_17555: sulfate ABC transporter ATP-binding protein [K02045; EC 7.3.2.3]
  cysW (KI610_17560): sulfate ABC transporter permease subunit CysW [K02047]
  cysT (KI610_17565): sulfate ABC transporter permease subunit CysT [K02046]
  KI610_17570: sulfate ABC transporter substrate-binding protein [K02048]
  ftsX (KI610_17655): permease-like cell division protein FtsX [K09811]
  KI610_17660: ATP-binding cassette domain-containing protein [K09812]
  urtE (KI610_18325): urea ABC transporter ATP-binding subunit UrtE [K11963]
  urtD (KI610_18330): urea ABC transporter ATP-binding protein UrtD [K11962]
  urtC (KI610_18335): urea ABC transporter permease subunit UrtC [K11961]
  urtB (KI610_18340): urea ABC transporter permease subunit UrtB [K11960]
  urtA (KI610_18365): urea ABC transporter substrate-binding protein [K11959]
  ccmA (KI610_18830): cytochrome c biogenesis heme-transporting ATPase CcmA [K02193; EC 7.6.2.5]
  ccmB (KI610_18835): heme exporter protein CcmB [K02194]
  ccmC (KI610_18840): heme ABC transporter permease CcmC [K02195]
  ccmD (KI610_18845): heme exporter protein CcmD [K02196]
  lptB (KI610_19620): LPS export ABC transporter ATP-binding protein [K06861; EC 7.5.2.5]
  KI610_19675: ATP-binding cassette domain-containing protein [K09695]
  KI610_19700: ABC transporter permease [K09694]

Compounds on the reference map, across all species
Orthophosphate; L-Glutamate; D-Glucose; Heme; Manganese; Glycine; Zinc cation; L-Alanine; L-Lysine; L-Aspartate; Glutathione; Sulfate; L-Arginine; L-Glutamine; L-Serine; Copper; L-Ornithine; L-Phenylalanine; Urea; Nitrite; Sucrose; sn-Glycerol 3-phosphate; D-Fructose; Oligopeptide; Dipeptide; Choline; Glycerol; Biotin; D-Ribose; L-Leucine; Putrescine; L-Histidine; myo-Inositol; N-Acetyl-D-glucosamine; L-Proline; L-Amino acid; D-Mannose; Cobalt ion; D-Xylose; L-Valine; Cellobiose; L-Threonine; Maltose; Adenosine; Lactose; Nitrate; Taurine; Riboflavin; L-Arabinose; HCO3-; Nickel; Inosine; Uridine; Spermidine; Thiosulfate; Deoxyguanosine; D-Galacturonate; Lipopolysaccharide; Thiamine; Xylitol; Guanosine; Mannitol; L-Isoleucine; 5-Aminolevulinate; Pectate; Cytidine; Carnitine; L-Cystine; Raffinose; Erythritol; Deoxyuridine; Deoxyadenosine; Betaine; D-Sorbitol; D-Methionine; Phospholipid; Deoxycytidine; Choline sulfate; Cyclomaltodextrin; alpha,alpha-Trehalose; Orthophosphoric monoester; Hydroxyproline; Inositol 1-phosphate; 4-Trimethylammoniobutanoate; 4-Amino-5-hydroxymethyl-2-methylpyrimidine; Sodium cation; Cyanate; D-Allose; Phthalate; Xylobiose; Bacitracin; Chitobiose; Nopaline; D-Rhamnose; Xanthosine; Lipoprotein; Maltotriose; Maltodextrin; Oleandomycin; Isomaltotriose; Digalacturonate; 2-Aminoethylphosphonate; Galactose oligosaccharide; Methyl beta-D-galactoside; (E)-4-(Trimethylammonio)but-2-enoate; Octopine; Ciprofloxacin; Melibiose; Deoxyinosine; Vitamin B12; Fe(III)hydroxamate; Fe(III)dicitrate; Fe-enterobactin; Molybdate; Norfloxacin; Capsular polysaccharide; Lipo-oligosaccharide; Teichoic acid; Hemine; Sparfloxacin; Moxifloxacin; Polymyxin B; Colistin sulfate; Fe2+; Fe3+; Alkanesulfonate; Coelichelin; AI-2; Mannopine; Nickel(2+); N-Formyl-4-amino-5-aminomethyl-2-methylpyrimidine; alpha-1,5-L-Arabinobiose; alpha-1,5-L-Arabinotriose; alpha-1,5-L-Arabinotetraose; Aldotetraouronic acid; Tungstate; D-Galactofuranose; S-Methyl-L-cysteine; Maltotetraose
